# Pentose phosphate pathway - Selenomonas oralis ATCC 33150
KEGG pathway sora00030
Organism: Selenomonas oralis ATCC 33150 (Prokaryotes > Bacteria > other Bacillota > Selenomonadales)
The steps and any description are KEGG's general ones. This genome's genes are matched to them by orthology.
Only part of this genome's gene assignments is listed here.
Class: Metabolism > Carbohydrate metabolism

[Reactions]
- D-Fructose 6-phosphate => D-Fructose 1,6-bisphosphate. ATP + D-Fructose 6-phosphate <=> ADP + D-Fructose 1,6-bisphosphate (R00756, EC 2.7.1.11). Catalysed by ATP-dependent phosphofructokinase / diphosphate-dependent phosphofructokinase: pfp (ACRTGH_10130).
- D-Fructose 6-phosphate <=> D-Fructose 1,6-bisphosphate. Diphosphate + D-Fructose 6-phosphate <=> Orthophosphate + D-Fructose 1,6-bisphosphate (R00764, EC 2.7.1.90). Catalysed by ATP-dependent phosphofructokinase / diphosphate-dependent phosphofructokinase: pfp.
